# Cell cycle organisation > DNA replication > elongation > DNA polymerase delta complex > component POLD2

Organism: Spirodela polyrhiza
Source: MapMan bin assignment (PLAZA 5.0)

Genes assigned to this bin (1):
- Spipo5G0072400

Identifier: 13.2.3.2.2
Parent bin: Cell cycle organisation > DNA replication > elongation > DNA polymerase delta complex
